L-histidine degradation into L-glutamate in Dokdonella immobilis

Class: Amino-acid degradation. Proteins placed by automatic annotation (unreviewed entries).

Sub-pathway: N-formimidoyl-L-glutamate from L-histidine
Step 2 of 3: urocanate hydratase (EC 4.2.1.49). Genes: hutU (SAMN05216289_11627, A0A1I4YAN3)
  4-imidazolone-5-propanoate = trans-urocanate + H2O [RHEA:13101]
Step 3 of 3: imidazolonepropionase (EC 3.5.2.7). Genes: hutI (SAMN05216289_11621, A0A1I4YAE1)
  4-imidazolone-5-propanoate + H2O = N-formimidoyl-L-glutamate [RHEA:23660]
